Aminoacyl-tRNA biosynthesis - Streptomyces microflavus
KEGG pathway sfi00970
Organism: Streptomyces microflavus (Prokaryotes > Bacteria > Actinomycetota > Streptomyces)
Projected from a reference pathway through KEGG orthologs, so not all of it need apply to this organism.
Class: Genetic Information Processing > Translation

[Reactions]
* L-Tyrosine => L-Tyrosyl-tRNA(Tyr). ATP + L-Tyrosine + tRNA(Tyr) <=> AMP + Diphosphate + L-Tyrosyl-tRNA(Tyr) (R02918, EC 6.1.1.1). Catalysed by tyrosyl-tRNA synthetase: SFUL_1391, SFUL_3185.
* L-Alanine => L-Alanyl-tRNA. ATP + L-Alanine + tRNA(Ala) <=> AMP + Diphosphate + L-Alanyl-tRNA (R03038, EC 6.1.1.7). Catalysed by alanyl-tRNA synthetase: SFUL_1009.
* L-Arginine => L-Arginyl-tRNA(Arg). ATP + L-Arginine + tRNA(Arg) <=> AMP + Diphosphate + L-Arginyl-tRNA(Arg) (R03646, EC 6.1.1.19). Catalysed by arginyl-tRNA synthetase: SFUL_5149, SFUL_2980.
* L-Asparaginyl-tRNA(Asn) => L-Aspartyl-tRNA(Asn). L-Asparaginyl-tRNA(Asn) + L-Glutamate + Orthophosphate + ADP <=> L-Aspartyl-tRNA(Asn) + L-Glutamine + ATP + H2O (R04212, EC 6.3.5.6). Catalysed by aspartyl-tRNA(Asn)/glutamyl-tRNA(Gln) amidotransferase subunit A: SFUL_5353; aspartyl-tRNA(Asn)/glutamyl-tRNA(Gln) amidotransferase subunit B: SFUL_5355; aspartyl-tRNA(Asn)/glutamyl-tRNA(Gln) amidotransferase subunit C: SFUL_5352.
* L-Cysteine => L-Cysteinyl-tRNA(Cys). ATP + L-Cysteine + tRNA(Cys) <=> AMP + Diphosphate + L-Cysteinyl-tRNA(Cys) (R03650, EC 6.1.1.16). Catalysed by cysteinyl-tRNA synthetase: SFUL_4050.
* Glutaminyl-tRNA => L-Glutamyl-tRNA(Gln). Glutaminyl-tRNA + L-Glutamate + Orthophosphate + ADP <=> L-Glutamyl-tRNA(Gln) + L-Glutamine + ATP + H2O (R03905, EC 6.3.5.7). Catalysed by aspartyl-tRNA(Asn)/glutamyl-tRNA(Gln) amidotransferase subunit A: SFUL_5353; aspartyl-tRNA(Asn)/glutamyl-tRNA(Gln) amidotransferase subunit B: SFUL_5355; aspartyl-tRNA(Asn)/glutamyl-tRNA(Gln) amidotransferase subunit C: SFUL_5352.
* Glycine => Glycyl-tRNA(Gly). ATP + Glycine + tRNA(Gly) <=> AMP + Diphosphate + Glycyl-tRNA(Gly) (R03654, EC 6.1.1.14). Catalysed by glycyl-tRNA synthetase: SFUL_2089.
* L-Histidine => L-Histidyl-tRNA(His). ATP + L-Histidine + tRNA(His) <=> AMP + Diphosphate + L-Histidyl-tRNA(His) (R03655, EC 6.1.1.21). Catalysed by histidyl-tRNA synthetase: SFUL_1019.
* L-Isoleucine => L-Isoleucyl-tRNA(Ile). ATP + L-Isoleucine + tRNA(Ile) <=> AMP + Diphosphate + L-Isoleucyl-tRNA(Ile) (R03656, EC 6.1.1.5). Catalysed by isoleucyl-tRNA synthetase: SFUL_1648.
* L-Leucine => L-Leucyl-tRNA. ATP + L-Leucine + tRNA(Leu) <=> AMP + Diphosphate + L-Leucyl-tRNA (R03657, EC 6.1.1.4). Catalysed by leucyl-tRNA synthetase: SFUL_2132.
* L-Lysine => L-Lysyl-tRNA. ATP + L-Lysine + tRNA(Lys) <=> AMP + Diphosphate + L-Lysyl-tRNA (R03658, EC 6.1.1.6). Catalysed by lysyl-tRNA synthetase, class I: SFUL_2979; lysyl-tRNA synthetase, class II: SFUL_3060, SFUL_1744.
* L-Methionine => L-Methionyl-tRNA. ATP + L-Methionine + tRNA(Met) <=> AMP + Diphosphate + L-Methionyl-tRNA (R03659, EC 6.1.1.10). Catalysed by methionyl-tRNA synthetase: SFUL_3450.
* L-Methionyl-tRNA + 10-Formyltetrahydrofolate <=> Tetrahydrofolate + N-Formylmethionyl-tRNA (R03940, EC 2.1.2.9). Catalysed by methionyl-tRNA formyltransferase: SFUL_6768, SFUL_982, SFUL_4898.
* L-Phenylalanine => L-Phenylalanyl-tRNA(Phe). ATP + L-Phenylalanine + tRNA(Phe) <=> AMP + Diphosphate + L-Phenylalanyl-tRNA(Phe) (R03660, EC 6.1.1.20). Catalysed by phenylalanyl-tRNA synthetase alpha chain: SFUL_1115; phenylalanyl-tRNA synthetase beta chain: SFUL_1114.
* L-Proline => L-Prolyl-tRNA(Pro). ATP + L-Proline + tRNA(Pro) <=> AMP + Diphosphate + L-Prolyl-tRNA(Pro) (R03661, EC 6.1.1.15). Catalysed by prolyl-tRNA synthetase: SFUL_5619.
* L-Serine => L-Seryl-tRNA(Ser). ATP + L-Serine + tRNA(Ser) <=> AMP + Diphosphate + L-Seryl-tRNA(Ser) (R03662, EC 6.1.1.11). Catalysed by seryl-tRNA synthetase: SFUL_3630.
* L-Threonine => L-Threonyl-tRNA(Thr). ATP + L-Threonine + tRNA(Thr) <=> AMP + Diphosphate + L-Threonyl-tRNA(Thr) (R03663, EC 6.1.1.3). Catalysed by threonyl-tRNA synthetase: SFUL_1043.
* L-Tryptophan => L-Tryptophanyl-tRNA(Trp). ATP + L-Tryptophan + tRNA(Trp) <=> AMP + Diphosphate + L-Tryptophanyl-tRNA(Trp) (R03664, EC 6.1.1.2). Catalysed by tryptophanyl-tRNA synthetase: SFUL_3433, SFUL_4632.
* L-Valine => L-Valyl-tRNA(Val). ATP + L-Valine + tRNA(Val) <=> AMP + Diphosphate + L-Valyl-tRNA(Val) (R03665, EC 6.1.1.9). Catalysed by valyl-tRNA synthetase: SFUL_2184.
* L-Aspartate => L-Aspartyl-tRNA(Asp). tRNA(Asp) + L-Aspartate + ATP <=> L-Aspartyl-tRNA(Asp) + Diphosphate + AMP (R05577, EC 6.1.1.12). Catalysed by aspartyl-tRNA synthetase: SFUL_3452.
* L-Glutamate => L-Glutamyl-tRNA(Glu). tRNA(Glu) + L-Glutamate + ATP <=> L-Glutamyl-tRNA(Glu) + Diphosphate + AMP (R05578, EC 6.1.1.17). Catalysed by glutamyl-tRNA synthetase: SFUL_5439, SFUL_3198.
* L-Serine => L-Seryl-tRNA(Sec). ATP + L-Serine + tRNA(Sec) <=> AMP + Diphosphate + L-Seryl-tRNA(Sec) (R08218, EC 6.1.1.11). Catalysed by seryl-tRNA synthetase: SFUL_3630.

[Other genes on the map]
* SFUL_3531: tRNA-Ala [K14218]
* SFUL_2829: tRNA-Ala [K14218]
* SFUL_2135: tRNA-Ala [K14218]
* SFUL_2137: tRNA-Ala [K14218]
* SFUL_2256: tRNA-Arg [K14219]
* SFUL_3677: tRNA-Arg [K14219]
* SFUL_2862: tRNA-Arg [K14219]
* SFUL_5147: tRNA-Arg [K14219]
* SFUL_2005: tRNA-Asn [K14220]
* SFUL_2006: tRNA-Asn [K14220]
* SFUL_3859: tRNA-Asp [K14221]
* SFUL_3865: tRNA-Asp [K14221]
* SFUL_2539: tRNA-Cys [K14222]
* SFUL_1059: tRNA-Cys [K14222]
* SFUL_2746: tRNA-Gln [K14223]
* SFUL_3661: tRNA-Gln [K14223]
* SFUL_3658: tRNA-Gln [K14223]
* SFUL_5444: tRNA-Gln [K14223]
* SFUL_5441: tRNA-Gln [K14223]
* SFUL_3657: tRNA-Glu [K14224]
* SFUL_5445: tRNA-Glu [K14224]
* SFUL_5443: tRNA-Glu [K14224]
* SFUL_5442: tRNA-Glu [K14224]
* SFUL_3660: tRNA-Glu [K14224]
* SFUL_3659: tRNA-Glu [K14224]
* SFUL_3866: tRNA-Glu [K14224]
* SFUL_2191: tRNA-Gly [K14225]
* SFUL_3299: tRNA-Gly [K14225]
* SFUL_1058: tRNA-Gly [K14225]
* SFUL_3837: tRNA-Gly [K14225]
* SFUL_3842: tRNA-Gly [K14225]
* SFUL_3843: tRNA-Gly [K14225]
* SFUL_2388: tRNA-His [K14226]
* SFUL_3552: tRNA-Ile [K14227]
* SFUL_1197: tRNA-Leu [K14228]
* SFUL_6392: tRNA-Leu [K14228]
* SFUL_3511: tRNA-Leu [K14228]
* SFUL_1557: tRNA-Leu [K14228]
* SFUL_2495: tRNA-Leu [K14228]
* SFUL_2690: tRNA-Leu [K14228]
* SFUL_2412: tRNA-Lys [K14229]
* SFUL_2424: tRNA-Lys [K14229]
* SFUL_2429: tRNA-Lys [K14229]
* SFUL_3873: tRNA-Lys [K14229]
* SFUL_3875: tRNA-Met [K14230]
* SFUL_5018: tRNA-Met [K14230]
* SFUL_4313: tRNA-Met [K14230]
* SFUL_5020: tRNA-Met [K14230]
* SFUL_2004: tRNA-Met [K14230]
* SFUL_4440: tRNA-Met [K14230]
* SFUL_3864: tRNA-Phe [K14231]
* SFUL_6571: tRNA-Pro [K14232]
* SFUL_6595: tRNA-Pro [K14232]
* SFUL_2190: tRNA-Pro [K14232]
* SFUL_3171: tRNA-Pro [K14232]
* SFUL_3831: tRNA-Ser [K14233]
* SFUL_3793: tRNA-Ser [K14233]
* SFUL_3647: tRNA-Ser [K14233]
* SFUL_3676: tRNA-Ser [K14233]
* SFUL_3129: tRNA-Thr [K14234]
* SFUL_4439: tRNA-Thr [K14234]
* SFUL_5666: tRNA-Thr [K14234]
* SFUL_4056: tRNA-Thr [K14234]
* SFUL_4449: tRNA-Trp [K14235]
* SFUL_4436: tRNA-Tyr [K14236]
* SFUL_1062: tRNA-Val [K14237]
* SFUL_1061: tRNA-Val [K14237]
* SFUL_1060: tRNA-Val [K14237]
* SFUL_1047: tRNA-Val [K14237]
* SFUL_1049: tRNA-Val [K14237]
* SFUL_1937: tRNA-Val [K14237]
